# RNA processing > pre-RNA splicing > spliceosome-associated non-snRNP MOS4-associated complex (MAC) > recruitment to spliceosome > arginine methyltransferase (PRMT5/CAU1)

Organism: Solanum lycopersicum
Source: MapMan bin assignment (MapMan store resource 539)

Genes assigned to this bin (1):
- LOC101255013 (protein arginine N-methyltransferase 1.5)

Identifier: 16.1.3.3.1
Parent bin: RNA processing > pre-RNA splicing > spliceosome-associated non-snRNP MOS4-associated complex (MAC) > recruitment to spliceosome
